Organism: Triticum turgidum
Source: MapMan bin assignment (PLAZA 5.0)

Genes assigned to this bin (16):
TRITD4Bv1G119860, TRITD5Av1G113870, TRITD5Av1G231100, TRITD5Av1G231090, TRITD5Av1G114850, TRITD2Av1G020940, TRITD4Av1G053340, TRITD5Bv1G230410, TRITD5Bv1G094580, TRITD3Av1G214380, TRITD5Bv1G230380, TRITD1Bv1G136360, TRITD3Bv1G197600, TRITD5Bv1G097620, TRITD1Av1G144290, TRITD2Bv1G027910

MapMan bin: Cell wall organisation > hemicellulose > xylan > modification and degradation > xylan O-acetyltransferase (XOAT)
Identifier: 21.2.2.2.2
Parent bin: Cell wall organisation > hemicellulose > xylan > modification and degradation
